# Pdcl3
Organism: Rattus norvegicus (translated from human by orthology)
Evidence: text mining, prediction, high-throughput screens or automatic expansion of pathway diagrams; not curated as such by hand
Identifier: A0A8I6AQA2

Text-mined or predicted regulation:
- A0A8I6GCP2 acts on Pdcl3 [NetworKIN; PMID 17570479]
- Transcription factors without a cited paper, each regulates transcription of Pdcl3: A0A8I5ZMQ8 [ARACNe-GTEx, PAZAR, DoRothEA confidence D]; A6JIQ4, Nrf1 [ENCODE-proximal]; A6JMJ5, Sox9 [ReMap, DoRothEA confidence D]; Ets1, Gata2, Gata3, Mitf, Tfap2c [PAZAR, DoRothEA confidence D]